EMBL GEMs Kerstersia gyiorum CG1: Cofactor and Prosthetic Group Biosynthesis
Organism: Kerstersia gyiorum CG1
127 reactions and 100 genes.
The model file names no subsystems; reactions are grouped by the subsystem or pathway that their identifiers have in BiGG, VMH, KEGG or MetaCyc, so a group may be only a fragment of its pathway.

reaction | equation | compartment | EC | gene rule | PMID
ADCS: 4-amino-4-deoxychorismate synthase | Chorismate + L-Glutamine → 4-amino-4-deoxychorismate + L-Glutamate | cytosol | 2.6.1.85 | WP_068374302.1 | -
ADCL: 4-aminobenzoate synthase | 4-amino-4-deoxychorismate → 4-Aminobenzoate + H+ + Pyruvate | cytosol | 4.1.3.38 | WP_068372227.1 or WP_068374302.1 | -
DHPS2: Dihydropteroate synthase | 4-Aminobenzoate + 6-hydroxymethyl-dihydropterin pyrophosphate → Dihydropteroate + Diphosphate | cytosol | 2.5.1.15 | folP [WP_068370226_1] | -
DHFS: Dihydrofolate synthase | ATP + Dihydropteroate + L-Glutamate → ADP + 7,8-Dihydrofolate + H+ + Phosphate | cytosol | 6.3.2.17 | WP_068372545.1 | -
DHFR: Dihydrofolate reductase | 7,8-Dihydrofolate + H+ + NADPH ⇌ NADP+ + 5,6,7,8-Tetrahydrofolate | cytosol | 1.5.1.3 | ACEW7X_RS14215 [WP_068367093_1] | -
DXPS: 1-deoxy-D-xylulose 5-phosphate synthase | Glyceraldehyde 3-phosphate + H+ + Pyruvate → CO2 + 1-deoxy-D-xylulose 5-phosphate | cytosol | 2.2.1.7 | WP_068369102.1 | -
DXPRIi: 1-deoxy-D-xylulose reductoisomerase | 1-deoxy-D-xylulose 5-phosphate + H+ + NADPH → 2-C-methyl-D-erythritol 4-phosphate + NADP+ | cytosol | 1.1.1.267 | WP_083969647.1 | -
MEPCT: 2-C-methyl-D-erythritol 4-phosphate cytidylyltransferase | 2-C-methyl-D-erythritol 4-phosphate + CTP + H+ → 4-(cytidine 5'-diphospho)-2-C-methyl-D-erythritol + Diphosphate | cytosol | 2.7.7.60 | ispD [WP_068366870_1] | -
CDPMEK: 4-(cytidine 5'-diphospho)-2-C-methyl-D-erythritol kinase | 4-(cytidine 5'-diphospho)-2-C-methyl-D-erythritol + ATP → 2-phospho-4-(cytidine 5'-diphospho)-2-C-methyl-D-erythritol + ADP + H+ | cytosol | 2.7.1.148 | ispE [WP_068375287_1] | -
MECDPS: 2-C-methyl-D-erythritol 2,4-cyclodiphosphate synthase | 2-phospho-4-(cytidine 5'-diphospho)-2-C-methyl-D-erythritol → 2-C-methyl-D-erythritol 2,4-cyclodiphosphate + CMP | cytosol | 4.6.1.12 | ispF [WP_068366868_1] | -
MECDPDH2: 2C-methyl-D-erythritol 2,4 cyclodiphosphate dehydratase | 2-C-methyl-D-erythritol 2,4-cyclodiphosphate + NADH → 1-hydroxy-2-methyl-2-(E)-butenyl 4-diphosphate + H2O + NAD+ | cytosol | - | WP_083969446.1 | -
DMPPS: 1-hydroxy-2-methyl-2-(E)-butenyl 4-diphosphate reductase (dmpp) | H+ + 1-hydroxy-2-methyl-2-(E)-butenyl 4-diphosphate + NADH → Dimethylallyl diphosphate + H2O + NAD+ | cytosol | 1.17.1.2 | rpsA [WP_068366260_1] or WP_068368391.1 | -
DMATT: Dimethylallyltranstransferase | Dimethylallyl diphosphate + Isopentenyl diphosphate → Geranyl diphosphate + Diphosphate | cytosol | 2.5.1.1 | ACEW7X_RS05530 [WP_068369105_1] | -
GRTT: Geranyltranstransferase | Geranyl diphosphate + Isopentenyl diphosphate → Farnesyl diphosphate + Diphosphate | cytosol | 2.5.1.10 | ACEW7X_RS05530 [WP_068369105_1] or WP_068374556.1 | -
HEMEOS: Heme O synthase | Farnesyl diphosphate + H2O + Protoheme → Heme O + Diphosphate | cytosol | 2.5.1.- | cyoE [WP_068372831_1] | -
OCTDPS: Octaprenyl pyrophosphate synthase | Farnesyl diphosphate + 5 Isopentenyl diphosphate → All-trans-Octaprenyl diphosphate + 5 Diphosphate | cytosol | 2.5.1.90 | ispB [WP_068371119_1] | -
DHNAOT4: 1,4-dihydroxy-2-naphthoate octaprenyltransferase | 1,4-Dihydroxy-2-naphthoate + H+ + All-trans-Octaprenyl diphosphate → 2-Demethylmenaquinol 8 + CO2 + Diphosphate | cytosol | 2.5.1.74 | - | -
AMMQLT8: S-adenosylmethione:2-demthylmenaquinole methyltransferase (menaquinone 8) | 2-Demethylmenaquinol 8 + S-Adenosyl-L-methionine → S-Adenosyl-L-homocysteine + H+ + Menaquinol 8 | cytosol | 2.1.1.163 | ubiE [WP_068367349_1] | -
HBZOPT: Hydroxybenzoate octaprenyltransferase | 4-Hydroxybenzoate + All-trans-Octaprenyl diphosphate → 3-Octaprenyl-4-hydroxybenzoate + Diphosphate | cytosol | 2.5.1.39 | ubiA [WP_068372571_1] | -
OPHBDC: Octaprenyl-hydroxybenzoate decarboxylase | 3-Octaprenyl-4-hydroxybenzoate + H+ → 2-Octaprenylphenol + CO2 | cytosol | 4.1.1.98 | WP_068367024.1 or ACEW7X_RS00575 [WP_068373007_1] or (WP_068367024.1 and ACEW7X_RS00575 [WP_068373007_1]) | -
OPHHX: 2-Octaprenylphenol hydroxylase | 2-Octaprenylphenol + 0.5 O2 → 2-Octaprenyl-6-hydroxyphenol | cytosol | - | ubiB [WP_068367345_1] | -
UDCPDPS: Undecaprenyl diphosphate synthase | Farnesyl diphosphate + 8 Isopentenyl diphosphate → 8 Diphosphate + Undecaprenyl diphosphate | cytosol | 2.5.1, 2.5.1.31, 2.5.1. | WP_068372295.1 | -
IPDDI: Isopentenyl-diphosphate D-isomerase | Isopentenyl diphosphate ⇌ Dimethylallyl diphosphate | cytosol | 5.3.3.2 | ACEW7X_RS16260 [WP_068373098_1] | -
IPDPS: 1-hydroxy-2-methyl-2-(E)-butenyl 4-diphosphate reductase (ipdp) | H+ + 1-hydroxy-2-methyl-2-(E)-butenyl 4-diphosphate + NADH → H2O + Isopentenyl diphosphate + NAD+ | cytosol | 1.17.1.2 | rpsA [WP_068366260_1] or WP_068368391.1 | -
THZPSN: Thiazole phosphate synthesis | ATP + L-Cysteine + 1-deoxy-D-xylulose 5-phosphate + L-Tyrosine → 4-Methyl-5-(2-phosphoethyl)-thiazole + L-Alanine + AMP + CO2 + H+ + H2O + Diphosphate + 4-Hydroxy-benzyl alcohol | cytosol | - | WP_068375013.1 | -
TMPPP: Thiamine-phosphate diphosphorylase | 2-Methyl-4-amino-5-hydroxymethylpyrimidine diphosphate + 4-Methyl-5-(2-phosphoethyl)-thiazole + H+ → Diphosphate + Thiamin monophosphate | cytosol | 2.5.1.3 | thiE [WP_068372782_1] | -
TMPK: Thiamine-phosphate kinase | ATP + Thiamin monophosphate → ADP + Thiamine diphosphate | cytosol | 2.7.4.16 | WP_068375013.1 | -
ALATA_L2: Alanine transaminase | L-Alanine + Pyridoxal 5'-phosphate → Pyridoxamine 5'-phosphate + Pyruvate | cytosol | - | WP_068367205.1 | -
HYPOE: Hypothetical enyme | H2O + Pyridoxamine 5'-phosphate → Phosphate + Pyridoxamine | cytosol | 3.1.3.74 | - | -
PYDAMK: Pyridoxamine kinase | ATP + Pyridoxamine → ADP + H+ + Pyridoxamine 5'-phosphate | cytosol | 2.7.1.35 | WP_083969361.1 | -
PYAM5PO: Pyridoxamine 5'-phosphate oxidase | H2O + O2 + Pyridoxamine 5'-phosphate → Hydrogen peroxide + Ammonium + Pyridoxal 5'-phosphate | cytosol | 1.4.3.5 | pdxH [WP_068374317_1] | -
ALATA_D2: D-alanine transaminase | D-Alanine + Pyridoxal 5'-phosphate → Pyridoxamine 5'-phosphate + Pyruvate | cytosol | - | WP_068367205.1 | -
THZPSN3: Thiazole phosphate synthesis | ATP + Dehydroglycine + 1-deoxy-D-xylulose 5-phosphate + H+ + IscS with bound sulfur + NADPH → 4-Methyl-5-(2-phosphoethyl)-thiazole + AMP + CO2 + 2 H2O + IscS sulfur acceptor protein + NADP+ + Diphosphate | cytosol | - | - | -
ICYSDS: ISC Cysteine desulfuration | L-Cysteine + IscS sulfur acceptor protein → L-Alanine + IscS with bound sulfur | cytosol | - | ACEW7X_RS06710 [WP_068368521_1] | -
I2FE2SR: ISC [2Fe-2S] regeneration | [2Fe-1S] desulfurated iron-sulfur cluster + IscS with bound sulfur + IscU scaffold protein → 4 H+ + IscS sulfur acceptor protein + IscU with bound [2Fe-2S] cluster | cytosol | - | iscU [WP_068368519_1] and ACEW7X_RS06710 [WP_068368521_1] | -
I2FE2SS2: ISC [2Fe-2S] Synthesis II | FADH2 + 2 Fe2+ + 2 IscS with bound sulfur + IscU with bound [2Fe-2S] cluster → FAD + 6 H+ + 2 IscS sulfur acceptor protein + IscU with two bound [2Fe-2S] clusters | cytosol | - | cyaY [WP_068367603_1] and iscU [WP_068368519_1] and ACEW7X_RS06710 [WP_068368521_1] | -
I4FE4SR: ISC [4Fe-4S] Reduction | FADH2 + 2 H+ + IscU with two bound [2Fe-2S] clusters → FAD + IscU with bound [4Fe-4S] cluster | cytosol | - | iscU [WP_068368519_1] | -
I4FE4ST: ISC [4Fe-4S] Transfer | 4 H+ + IscU with bound [4Fe-4S] cluster → [4Fe-4S] iron-sulfur cluster + IscU scaffold protein | cytosol | - | iscA [WP_068368516_1] and iscU [WP_068368519_1] | -
LIPOS: Lipoate synthase | [4Fe-4S] iron-sulfur cluster + 2 S-Adenosyl-L-methionine + H+ + NAD+ + Octanoate (protein bound) → [2Fe-2S] iron-sulfur cluster + 2 5'-Deoxyadenosine + 2 Fe2+ + Lipoate (protein bound) + 2 L-Methionine + NADH | cytosol | - | lipA [WP_068367538_1] | -
BTS5: Biotin synthase | [2Fe-2S] iron-sulfur cluster + S-Adenosyl-L-methionine + Dethiobiotin → [2Fe-1S] desulfurated iron-sulfur cluster + Biotin + 5'-Deoxyadenosine + H+ + L-Methionine | cytosol | - | WP_083969368.1 | -
BTS3r: Biotin synthase | Dethiobiotin + 2 Sulfur ⇌ Biotin + Hydrogen sulfide | cytosol | 2.8.1.6 | - | -
5DOAN: 5'-deoxyadenosine nuclosidase | 5'-Deoxyadenosine + H2O → 5'-deoxyribose + Adenine | cytosol | - | - | -
FCLT: Ferrochelatase | Fe2+ + Protoporphyrin → 2 H+ + Protoheme | cytosol | 4.99.1.1 | hemH [WP_068374032_1] | -
SHCHF: Sirohydrochlorin ferrochelatase | Fe2+ + Sirohydrochlorin → 3 H+ + Siroheme | cytosol | 4.99.1.4 | WP_068367767.1 | -
I2FE2ST: ISC [2Fe-2S] Transfer | 4 H+ + IscU with bound [2Fe-2S] cluster → [2Fe-2S] iron-sulfur cluster + IscU scaffold protein | cytosol | - | iscA [WP_068368516_1] and iscU [WP_068368519_1] | -
GLUCYS: Gamma-glutamylcysteine synthetase | ATP + L-Cysteine + L-Glutamate → ADP + Gamma-L-Glutamyl-L-cysteine + H+ + Phosphate | cytosol | 6.3.2.2 | gshA [WP_068367290_1] | -
GTHS: Glutathione synthetase | ATP + Gamma-L-Glutamyl-L-cysteine + Glycine → ADP + Reduced glutathione + H+ + Phosphate | cytosol | 6.3.2.3 | WP_068368290.1 | -
FALGTHLs: Formaldehyde glutathione ligase (spontaneous) | Formaldehyde + Reduced glutathione ⇌ Hydroxymethylglutathione | cytosol | 4.4.1.22 | none (spontaneous) | -
FALDH2: Formaldehyde dehydrogenase | Hydroxymethylglutathione + NAD+ ⇌ S-Formylglutathione + H+ + NADH | cytosol | 1.1.1, 1.1.1.284 | ACEW7X_RS02080 [WP_068371108_1] | -
SFGTHi: S-Formylglutathione hydralase | S-Formylglutathione + H2O → Formate + Reduced glutathione + H+ | cytosol | 3.1.2.12 | fghA [WP_068374562_1] | -
GTHOr: Glutathione oxidoreductase | Oxidized glutathione + H+ + NADPH ⇌ 2 Reduced glutathione + NADP+ | cytosol | 1.8.1.7 | - | -
GLUTRS: Glutamyl-tRNA synthetase | ATP + L-Glutamate + TRNA (Glu) → AMP + L-Glutamyl-tRNA(Glu) + Diphosphate | cytosol | 6.1.1.24 | gltX [WP_068372723_1] | -
GLUTRR: Glutamyl-tRNA reductase | L-Glutamyl-tRNA(Glu) + H+ + NADPH → L-Glutamate 1-semialdehyde + NADP+ + TRNA (Glu) | cytosol | 1.2.1.70 | WP_068373010.1 | -
G1SAT: Glutamate-1-semialdehyde aminotransferase | L-Glutamate 1-semialdehyde ⇌ 5-Amino-4-oxopentanoate | cytosol | 5.4.3.8 | WP_068372784.1 | -
PPBNGS: Porphobilinogen synthase | 2 5-Amino-4-oxopentanoate → H+ + 2 H2O + Porphobilinogen | cytosol | 4.2.1.24 | hemB [WP_068367619_1] | -
HMBS: Hydroxymethylbilane synthase | H2O + 4 Porphobilinogen → Hydroxymethylbilane + 4 Ammonium | cytosol | 4.3.1.8 | hemC [WP_068369073_1] | -
UPP3S: Uroporphyrinogen-III synthase | Hydroxymethylbilane → H2O + Uroporphyrinogen III | cytosol | 4.2.1.75 | WP_083969489.1 | -
UPP3MT: Uroporphyrinogen methyltransferase | 2 S-Adenosyl-L-methionine + Uroporphyrinogen III → 2 S-Adenosyl-L-homocysteine + Dihydrosirohydrochlorin + H+ | cytosol | 2.1.1.107 | WP_068367767.1 or WP_083969488.1 | -
SHCHD2: Sirohydrochlorin dehydrogenase (NAD) | Dihydrosirohydrochlorin + NAD+ → H+ + NADH + Sirohydrochlorin | cytosol | 1.3.1.76 | WP_068367767.1 | -
UPPDC1: Uroporphyrinogen decarboxylase (uroporphyrinogen III) | 4 H+ + Uroporphyrinogen III → 4 CO2 + Coproporphyrinogen III | cytosol | 4.1.1.37 | hemE [WP_068371365_1] | -
CPPPGO: Coproporphyrinogen oxidase (O2 required) | Coproporphyrinogen III + 2 H+ + O2 → 2 CO2 + 2 H2O + Protoporphyrinogen IX | cytosol | 1.3.3.3 | hemF [WP_068373929_1] | -
PPPGO: Protoporphyrinogen oxidase (aerobic) | 1.5 O2 + Protoporphyrinogen IX → 3 H2O + Protoporphyrin | cytosol | 1.3.3.4 | WP_068372858.1 | -
CPPPGO2: Oxygen Independent coproporphyrinogen-III oxidase | 2 S-Adenosyl-L-methionine + Coproporphyrinogen III → 2 CO2 + 2 5'-Deoxyadenosine + 2 L-Methionine + Protoporphyrinogen IX | cytosol | 1.3.99.22 | hemW [WP_068372405_1] | -
AMMQT8_2: S-adenosylmethione:2-demethylmenaquinone methyltransferase | 2-Demethylmenaquinone 8 + S-Adenosyl-L-methionine → S-Adenosyl-L-homocysteine + H+ + Menaquinone 8 | cytosol | - | ubiE [WP_068367349_1] | -
ASPO4: L-aspartate oxidase | L-Aspartate + Menaquinone 8 → H+ + Iminoaspartate + Menaquinol 8 | cytosol | - | WP_068371243.1 | -
QULNS: Quinolinate synthase | Dihydroxyacetone phosphate + Iminoaspartate → 2 H2O + Phosphate + Quinolinate | cytosol | 2.5.1.72 | WP_068371240.1 | -
NNDPR: Nicotinate-nucleotide diphosphorylase (carboxylating) | 2 H+ + 5-Phospho-alpha-D-ribose 1-diphosphate + Quinolinate → CO2 + Nicotinate D-ribonucleotide + Diphosphate | cytosol | 2.4.2.19 | nadC [WP_068371237_1] | -
AMPMS: 4-amino-2-methyl-5-phosphomethylpyrimidine synthetase | 5-amino-1-(5-phospho-D-ribosyl)imidazole + H2O → 4-Amino-2-methyl-5-phosphomethylpyrimidine + 2 Formate + 4 H+ | cytosol | - | WP_068367334.1 | -
PMPK: Phosphomethylpyrimidine kinase | 4-Amino-2-methyl-5-phosphomethylpyrimidine + ATP → 2-Methyl-4-amino-5-hydroxymethylpyrimidine diphosphate + ADP | cytosol | 2.7.4.7 | WP_068367338.1 or thiE [WP_068372782_1] or WP_068372987.1 | -
AMPMS2: 4-amino-2-methyl-5-phosphomethylpyrimidine synthetase | 5-amino-1-(5-phospho-D-ribosyl)imidazole + H2O + NAD+ → 4-Amino-2-methyl-5-phosphomethylpyrimidine + 2 Formate + 3 H+ + NADH | cytosol | - | WP_068367334.1 | -
ASP1DC: Aspartate 1-decarboxylase | L-Aspartate + H+ → Beta-Alanine + CO2 | cytosol | 4.1.1.15 | panD [WP_068369898_1] | -
PANTS: Pantothenate synthase | Beta-Alanine + ATP + (R)-Pantoate → AMP + H+ + (R)-Pantothenate + Diphosphate | cytosol | 6.3.2.1 | WP_068370108.1 | -
PNTK: Pantothenate kinase | ATP + (R)-Pantothenate → D-4'-Phosphopantothenate + ADP + H+ | cytosol | 2.7.1.33 | ACEW7X_RS15610 [WP_068367549_1] | -
PPNCL2: Phosphopantothenate-cysteine ligase | D-4'-Phosphopantothenate + CTP + L-Cysteine → N-((R)-4-Phosphopantothenoyl)-L-cysteine + CMP + H+ + Diphosphate | cytosol | 6.3.2.5 | coaBC [WP_068368034_1] | -
PPCDC: Phosphopantothenoylcysteine decarboxylase | N-((R)-4-Phosphopantothenoyl)-L-cysteine + H+ → CO2 + Pantetheine 4'-phosphate | cytosol | 4.1.1.36 | coaBC [WP_068368034_1] | -
PTPATi: Pantetheine-phosphate adenylyltransferase | ATP + H+ + Pantetheine 4'-phosphate → Dephospho-CoA + Diphosphate | cytosol | 2.7.7.3 | coaD [WP_068375024_1] | -
DPCOAK: Dephospho-CoA kinase | ATP + Dephospho-CoA → ADP + CoA + H+ | cytosol | 2.7.1.24 | WP_068372996.1 | -
ASPO3: L-aspartate oxidase | L-Aspartate + Ubiquinone-8 → H+ + Iminoaspartate + Ubiquinol-8 | cytosol | - | WP_068371243.1 | -
ASPO5: L-aspartate oxidase | L-Aspartate + Fumarate → H+ + Iminoaspartate + Succinate | cytosol | 1.5.99 | WP_068370321.1 or WP_068371243.1 | -
ASPO6: L-aspartate oxidase | L-Aspartate + O2 → H+ + Hydrogen peroxide + Iminoaspartate | cytosol | 1.4.3.16 | WP_068371243.1 | -
BTS2: Biotin synthase (ala-L producing) | L-Cysteine + Dethiobiotin → L-Alanine + Biotin + 2 H+ | cytosol | - | WP_083969368.1 | -
BTS4: Biotin synthase | S-Adenosyl-L-methionine + Dethiobiotin + Sulfur → Biotin + 5'-Deoxyadenosine + H+ + L-Methionine | cytosol | 2.8.1.6 | WP_083969368.1 | -
CHRPL: Chorismate pyruvate lyase | Chorismate → 4-Hydroxybenzoate + Pyruvate | cytosol | 4.1.3.40 | WP_083969470.1 | -
DB4PS: 3,4-Dihydroxy-2-butanone-4-phosphate synthase | D-Ribulose 5-phosphate → 3,4-dihydroxy-2-butanone 4-phosphate + Formate + H+ | cytosol | 4.1.99.12 | WP_068375018.1 | -
RBFSa: Riboflavin synthase | 4-(1-D-Ribitylamino)-5-aminouracil + 3,4-dihydroxy-2-butanone 4-phosphate → 6,7-Dimethyl-8-(1-D-ribityl)lumazine + 2 H2O + Phosphate | cytosol | 2.5.1.78 | ACEW7X_RS10555 [WP_068370590_1] or ribH [WP_068375017_1] or (ACEW7X_RS00920 [WP_068372669_1] and ribH [WP_068375017_1]) | -
RBFSb: Riboflavin synthase | 2 6,7-Dimethyl-8-(1-D-ribityl)lumazine → 4-(1-D-Ribitylamino)-5-aminouracil + Riboflavin | cytosol | 2.5.1.9 | ACEW7X_RS10555 [WP_068370590_1] or ACEW7X_RS00920 [WP_068372669_1] or (ACEW7X_RS00920 [WP_068372669_1] and ribH [WP_068375017_1]) | -
FLVR: Flavin reductase | H+ + NADPH + Riboflavin → NADP+ + Reduced riboflavin | cytosol | 1.5.1.41 | WP_068370615.1 | -
FLVRx: Flavin reductase (NAD) | H+ + NADH + Riboflavin → NAD+ + Reduced riboflavin | cytosol | 1.5.1.41 | WP_068370615.1 | -
RBFK: Riboflavin kinase | ATP + Riboflavin → ADP + FMN + H+ | cytosol | 2.7.1.26 | WP_068368020.1 | -
FMNAT: FMN adenylyltransferase | ATP + FMN + H+ → FAD + Diphosphate | cytosol | 2.7.7.2 | WP_068368020.1 | -
FMNRx: FMN reductase | FMN + H+ + NADH → Reduced FMN + NAD+ | cytosol | 1.5.1.42 | WP_068367534.1 or WP_068367896.1 or WP_068370615.1 or WP_068372504.1 | -
FMNRx2: FMN reductase | FMN + H+ + NADPH → Reduced FMN + NADP+ | cytosol | 1.5.1.39 | WP_068367534.1 or WP_068370615.1 or WP_068372504.1 | -
FADRx: FAD reductase | FAD + H+ + NADH → FADH2 + NAD+ | cytosol | 1.5.1.45 | WP_068370615.1 | -
FE3Ri: Fe(III) reduction | FADH2 + 2 Fe3+ → FAD + 2 Fe2+ + 2 H+ | cytosol | - | WP_068370615.1 | -
GDPDPK: GDP diphosphokinase | ATP + GDP → AMP + H+ + Guanosine 3',5'-bis(diphosphate) | cytosol | 2.7.6.5 | ACEW7X_RS13490 [WP_068366823_1] or ACEW7X_RS09005 [WP_068369486_1] | -
PPGPPDP: Guanosine-3',5'-bis(diphosphate) 3'-diphosphatase | H2O + Guanosine 3',5'-bis(diphosphate) → GDP + Diphosphate | cytosol | 3.1.7.2 | ACEW7X_RS09005 [WP_068369486_1] | -
GTPCI: GTP cyclohydrolase I | GTP + H2O → 2-Amino-4-hydroxy-6-(erythro-1,2,3-trihydroxypropyl)dihydropteridine triphosphate + Formate + H+ | cytosol | 3.5.4.16 | WP_068369099.1 | -
DNTPPA: Dihydroneopterin triphosphate pyrophosphatase | 2-Amino-4-hydroxy-6-(erythro-1,2,3-trihydroxypropyl)dihydropteridine triphosphate + H2O → Dihydroneopterin monophosphate + H+ + Diphosphate | cytosol | 3.6.1.67 | ACEW7X_RS00675 [WP_068372804_1] or recQ [WP_068374220_1] or ACEW7X_RS02935 [WP_068375263_1] or WP_083969525.1 | -
DNMPPA: Dihydroneopterin monophosphate dephosphorylase | Dihydroneopterin monophosphate + H2O → Dihydroneopterin + Phosphate | cytosol | 3.6.1.- | recQ [WP_068374220_1] or ACEW7X_RS02935 [WP_068375263_1] or WP_083969525.1 | -
DHNPA2r: Dihydroneopterin aldolase reversible | Dihydroneopterin ⇌ 6-hydroxymethyl dihydropterin + Glycolaldehyde | cytosol | 4.1.2.25 | - | -
HPPK2: 6-hydroxymethyl-dihydropterin pyrophosphokinase | 6-hydroxymethyl dihydropterin + ATP → 6-hydroxymethyl-dihydropterin pyrophosphate + AMP + H+ | cytosol | 2.7.6.3 | folK [WP_068368669_1] | -
GTPCII2: GTP cyclohydrolase II (25drapp) | GTP + 3 H2O → 2,5-Diamino-6-(ribosylamino)-4-(3H)-pyrimidinone 5'-phosphate + Formate + 2 H+ + Diphosphate | cytosol | 3.5.4.25 | WP_068375018.1 | -
DHPPDA2: Diaminohydroxyphosphoribosylaminopryrimidine deaminase (25drapp) | 2,5-Diamino-6-(ribosylamino)-4-(3H)-pyrimidinone 5'-phosphate + H+ + H2O → 5-Amino-6-(5'-phosphoribosylamino)uracil + Ammonium | cytosol | 3.5.4.26 | ribD [WP_068372975_1] | -
APRAUR: 5-amino-6-(5-phosphoribosylamino)uracil reductase | 5-Amino-6-(5'-phosphoribosylamino)uracil + H+ + NADPH → 5-Amino-6-(5'-phosphoribitylamino)uracil + NADP+ | cytosol | 1.1.1.193 | ribD [WP_068372975_1] | -
PMDPHT: Pyrimidine phosphatase | 5-Amino-6-(5'-phosphoribitylamino)uracil + H2O → 4-(1-D-Ribitylamino)-5-aminouracil + Phosphate | cytosol | 3.1.3.- | WP_068373714.1 | -
GTPDPK: GTP diphosphokinase | ATP + GTP → AMP + Guanosine 3'-diphosphate 5'-triphosphate + H+ | cytosol | 2.7.6.5 | ACEW7X_RS13490 [WP_068366823_1] | -
GDPTPDP: Guanosine 3'-diphosphate 5'-triphosphate 3'-diphosphatase | Guanosine 3'-diphosphate 5'-triphosphate + H2O → GTP + Diphosphate | cytosol | 3.1.7.2 | ACEW7X_RS09005 [WP_068369486_1] | -
GTPDPDP: Guanosine-5'-triphosphate,3'-diphosphate diphosphatase | Guanosine 3'-diphosphate 5'-triphosphate + H2O → H+ + Phosphate + Guanosine 3',5'-bis(diphosphate) | cytosol | 3.6.1.40 | ppx [WP_068370219_1] | -
HMPK1: Hydroxymethylpyrimidine kinase (ATP) | 4-Amino-5-hydroxymethyl-2-methylpyrimidine + ATP → 4-Amino-2-methyl-5-phosphomethylpyrimidine + ADP + H+ | cytosol | 2.7.1.49 | WP_068367338.1 or thiE [WP_068372782_1] or WP_068372987.1 or WP_083969361.1 | -
ICHORS: Isochorismate synthase | Chorismate ⇌ Isochorismate | cytosol | 5.4.4.2 | - | -
LIPOCT: Lipoyl(octanoyl) transferase | H+ + Octanoyl-ACP (n-C8:0ACP) → Acyl carrier protein + Octanoate (protein bound) | cytosol | - | WP_068367539.1 | -
MOHMT: 3-methyl-2-oxobutanoate hydroxymethyltransferase | 3-Methyl-2-oxobutanoate + H2O + 5,10-Methylenetetrahydrofolate → 2-Dehydropantoate + 5,6,7,8-Tetrahydrofolate | cytosol | 2.1.2.11 | panB [WP_068369901_1] | -
DPR: 2-dehydropantoate 2-reductase | 2-Dehydropantoate + H+ + NADPH → NADP+ + (R)-Pantoate | cytosol | 1.1.1.169 | WP_068369830.1 or WP_068373576.1 | -
NADDP: NAD diphosphatase | H2O + NAD+ → AMP + 2 H+ + NMN | cytosol | 3.6.1.9 | ligA [WP_068366852_1] or ACEW7X_RS09600 [WP_068369764_1] | -
NMNAT: Nicotinamide-nucleotide adenylyltransferase | ATP + H+ + NMN → NAD+ + Diphosphate | cytosol | 2.7.7.18 | nadD [WP_068374160_1] | -
NADK: NAD kinase | ATP + NAD+ → ADP + H+ + NADP+ | cytosol | 2.7.1.23 | ACEW7X_RS04835 [WP_068374037_1] | -
NADS1: NAD synthase (nh3) | ATP + Deamino-NAD+ + Ammonium → AMP + H+ + NAD+ + Diphosphate | cytosol | 6.3.1.5 | mnmA [WP_068373882_1] | -
NAMNPP: Nicotinic acid mononucleotide pyrophosphorylase | ATP + H2O + Nicotinate + 5-Phospho-alpha-D-ribose 1-diphosphate → ADP + Nicotinate D-ribonucleotide + Phosphate + Diphosphate | cytosol | 6.3.4.21 | pncB [WP_068366829_1] | -
PYDXK: Pyridoxal kinase | ATP + Pyridoxal → ADP + H+ + Pyridoxal 5'-phosphate | cytosol | 2.7.1.35 | WP_083969361.1 | -
PYDXNK: Pyridoxine kinase | ATP + Pyridoxine → ADP + H+ + Pyridoxine 5'-phosphate | cytosol | 2.7.1.35 | WP_083969361.1 | -
PDX5POi: Pyridoxine 5'-phosphate oxidase | O2 + Pyridoxine 5'-phosphate → Hydrogen peroxide + Pyridoxal 5'-phosphate | cytosol | 1.4.3.5 | pdxH [WP_068374317_1] | -
RNMK: Ribosylnicotinamide kinase | ATP + N Ribosylnicotinamide C11H15N2O5 → ADP + H+ + NMN | cytosol | 2.7.1.22 | WP_068375415.1 | -
SUCBZS: O-succinylbenzoate-CoA synthase | 2-Succinyl-6-hydroxy-2,4-cyclohexadiene-1-carboxylate → H2O + O-Succinylbenzoate | cytosol | 4.2.1.113 | - | -
SUCBZL: O-succinylbenzoate-CoA ligase | ATP + CoA + O-Succinylbenzoate → AMP + Diphosphate + O-Succinylbenzoyl-CoA | cytosol | 6.2.1.26 | WP_068367933.1 | -
DHNCOAS: 1,4-dihydroxy-2-napthoyl-CoA synthase | H+ + O-Succinylbenzoyl-CoA → 1,4-dihydroxy-2-napthoyl-CoA + H2O | cytosol | - | - | -
DHNCOAT: 1,4-dihydroxy-2-napthoyl-CoA thioesterase | 1,4-dihydroxy-2-napthoyl-CoA + H2O → CoA + 1,4-Dihydroxy-2-naphthoate + H+ | cytosol | - | ybgC [WP_068375268_1] | -
TYRL: Tyrosine lyase | S-Adenosyl-L-methionine + NADPH + L-Tyrosine → P-Cresol + 5'-Deoxyadenosine + Dehydroglycine + H+ + L-Methionine + NADP+ | cytosol | 4.1.99.19 | ACEW7X_RS14930 [WP_068367336_1] | -

Genes: WP_068372227.1, WP_068374302.1, WP_068367205.1, ubiE, WP_068367334.1, ribD, panD, WP_068371243.1, WP_068370321.1, WP_083969368.1, ispE, WP_083969470.1, hemF, hemW, WP_068375018.1, ACEW7X_RS14215, WP_068372545.1, ybgC, folP, ACEW7X_RS05530, rpsA, WP_068368391.1, recQ, ACEW7X_RS02935, WP_083969525.1, ACEW7X_RS00675, WP_068372996.1, WP_068369830.1, WP_068373576.1, WP_083969647.1, WP_068369102.1, WP_068370615.1, ACEW7X_RS02080, hemH, WP_068368020.1, WP_068367534.1, WP_068367896.1, WP_068372504.1, WP_068372784.1, ACEW7X_RS13490, ACEW7X_RS09005, gshA, WP_068373010.1, gltX, WP_068374556.1, WP_068368290.1, WP_068369099.1, ppx, ubiA, cyoE, hemC, WP_068367338.1, thiE, WP_068372987.1, WP_083969361.1, folK, iscU, ACEW7X_RS06710, cyaY, iscA, ACEW7X_RS16260, WP_068367539.1, lipA, WP_083969446.1, ispF, ispD, panB, ligA, ACEW7X_RS09600, ACEW7X_RS04835, mnmA, pncB, nadD, nadC, ispB, WP_068367024.1, ACEW7X_RS00575, ubiB, WP_068370108.1, pdxH, WP_068373714.1, ACEW7X_RS15610, hemB, coaBC, WP_068372858.1, coaD, WP_068371240.1, ACEW7X_RS10555, ribH, ACEW7X_RS00920, WP_068375415.1, fghA, WP_068367767.1, WP_068367933.1, WP_068375013.1, ACEW7X_RS14930, WP_068372295.1, WP_083969488.1, WP_083969489.1, hemE